Organism: Anaerohalosphaera lusitana. Proteins placed by automatic annotation (unreviewed entries).

Sub-pathway: FAD from FMN
Step 1 of 1: FAD synthase (EC 2.7.7.2); riboflavin kinase (EC 2.7.1.26). Genes: ribF (STSP2_02543, A0A1U9NNP7)
  FMN + ATP + H(+) = FAD + diphosphate [RHEA:17237]
  riboflavin + ATP = FMN + ADP + H(+) [RHEA:14357]

Pathway: FAD biosynthesis (cofactor biosynthesis) in Anaerohalosphaera lusitana.
